Organism: Flavobacterium album. Proteins placed by automatic annotation (unreviewed entries).

Sub-pathway: IMP from 5-formamido-1-(5-phospho-D-ribosyl)imidazole-4-carboxamide
Step 1 of 1: IMP cyclohydrolase (EC 3.5.4.10); phosphoribosylaminoimidazolecarboxamide formyltransferase (EC 2.1.2.3). Genes: purH (HYN59_07445, A0A2S1QX96)
  IMP + H2O = 5-formamido-1-(5-phospho-D-ribosyl)imidazole-4-carboxamide [RHEA:18445]
  (6R)-10-formyltetrahydrofolate + 5-amino-1-(5-phospho-beta-D-ribosyl)imidazole-4-carboxamide = 5-formamido-1-(5-phospho-D-ribosyl)imidazole-4-carboxamide + (6S)-5,6,7,8-tetrahydrofolate [RHEA:22192]

Sub-pathway: N(1)-(5-phospho-D-ribosyl)glycinamide from 5-phospho-alpha-D-ribose 1-diphosphate
Step 2 of 2: phosphoribosylamine--glycine ligase (EC 6.3.4.13). Genes: purD (HYN59_04690, A0A2S1QVK9)
  5-phospho-beta-D-ribosylamine + glycine + ATP = N(1)-(5-phospho-beta-D-ribosyl)glycinamide + ADP + phosphate + H(+) [RHEA:17453]

Sub-pathway: N(2)-formyl-N(1)-(5-phospho-D-ribosyl)glycinamide from N(1)-(5-phospho-D-ribosyl)glycinamide (10-formyl THF route)
Step 1 of 1: phosphoribosylglycinamide formyltransferase 1 (EC 2.1.2.2). Genes: HYN59_03715 (A0A2S1QV64)
  N(1)-(5-phospho-beta-D-ribosyl)glycinamide + (6R)-10-formyltetrahydrofolate = N(2)-formyl-N(1)-(5-phospho-beta-D-ribosyl)glycinamide + (6S)-5,6,7,8-tetrahydrofolate + H(+) [RHEA:15053]

Sub-pathway: N(2)-formyl-N(1)-(5-phospho-D-ribosyl)glycinamide from N(1)-(5-phospho-D-ribosyl)glycinamide (formate route)
Step 1 of 1: phosphoribosylglycinamide formyltransferase 2 (EC 6.3.1.21). Genes: purT (HYN59_06895, A0A2S1QWT2)
  N(1)-(5-phospho-beta-D-ribosyl)glycinamide + formate + ATP = N(2)-formyl-N(1)-(5-phospho-beta-D-ribosyl)glycinamide + ADP + phosphate + H(+) [RHEA:24829]

Sub-pathway: 5-amino-1-(5-phospho-D-ribosyl)imidazole from N(2)-formyl-N(1)-(5-phospho-D-ribosyl)glycinamide
Step 1 of 2: phosphoribosylformylglycinamidine synthase (EC 6.3.5.3). Genes: purL (HYN59_10745, A0A2S1QYT6)
  N(2)-formyl-N(1)-(5-phospho-beta-D-ribosyl)glycinamide + L-glutamine + ATP + H2O = 2-formamido-N(1)-(5-O-phospho-beta-D-ribosyl)acetamidine + L-glutamate + ADP + phosphate + H(+) [RHEA:17129]
Step 2 of 2: phosphoribosylformylglycinamidine cyclo-ligase (EC 6.3.3.1). Genes: HYN59_10820 (A0A2S1QYU1)
  2-formamido-N(1)-(5-O-phospho-beta-D-ribosyl)acetamidine + ATP = 5-amino-1-(5-phospho-beta-D-ribosyl)imidazole + ADP + phosphate + H(+) [RHEA:23032]

Sub-pathway: 5-amino-1-(5-phospho-D-ribosyl)imidazole-4-carboxylate from 5-amino-1-(5-phospho-D-ribosyl)imidazole (N5-CAIR route)
Step 1 of 2: 5-(carboxyamino)imidazole ribonucleotide synthase (EC 6.3.4.18). Genes: purK (HYN59_01430, A0A2S1QTW5)
  5-amino-1-(5-phospho-beta-D-ribosyl)imidazole + hydrogencarbonate + ATP = 5-carboxyamino-1-(5-phospho-D-ribosyl)imidazole + ADP + phosphate + 2 H(+) [RHEA:19317]
Step 2 of 2: 5-(carboxyamino)imidazole ribonucleotide mutase (EC 5.4.99.18). Genes: purE (HYN59_01435, A0A2S1QTW2)
  5-carboxyamino-1-(5-phospho-D-ribosyl)imidazole + H(+) = 5-amino-1-(5-phospho-D-ribosyl)imidazole-4-carboxylate [RHEA:13193]

Sub-pathway: 5-amino-1-(5-phospho-D-ribosyl)imidazole-4-carboxamide from 5-amino-1-(5-phospho-D-ribosyl)imidazole-4-carboxylate
Step 1 of 2: phosphoribosylaminoimidazolesuccinocarboxamide synthase (EC 6.3.2.6). Genes: purC (HYN59_14545, A0A2S1R0U2)
  5-amino-1-(5-phospho-D-ribosyl)imidazole-4-carboxylate + L-aspartate + ATP = (2S)-2-[5-amino-1-(5-phospho-beta-D-ribosyl)imidazole-4-carboxamido]succinate + ADP + phosphate + 2 H(+) [RHEA:22628]
Step 2 of 2: adenylosuccinate lyase (EC 4.3.2.2). Genes: HYN59_12105 (A0A2S1QZH5)
  N(6)-(1,2-dicarboxyethyl)-AMP = fumarate + AMP [RHEA:16853]
  (2S)-2-[5-amino-1-(5-phospho-beta-D-ribosyl)imidazole-4-carboxamido]succinate = 5-amino-1-(5-phospho-beta-D-ribosyl)imidazole-4-carboxamide + fumarate [RHEA:23920]

Pathway: IMP biosynthesis via de novo pathway (purine metabolism) in Flavobacterium album.
